Organism: Oryza sativa Kitaake
Source: MapMan bin assignment (PLAZA 5.0)

Genes assigned to this bin (2):
- OsKitaake05g011600
- OsKitaake03g020000

MapMan bin: Cell cycle organisation > cytokinesis > cell-plate formation > phragmoplastin-interacting factor (PHIP1)
Identifier: 13.4.2.7
Parent bin: Cell cycle organisation > cytokinesis > cell-plate formation
